Pathway: Rheumatoid arthritis - Myotis daubentonii (Daubenton's bat)
KEGG pathway mdt05323
Organism: Myotis daubentonii (Daubenton's bat) (Eukaryotes > Animals > Mammals > Chiroptera)
Derived from the reference map by orthology, which does not show that the pathway is active here.
Class: Human Diseases > Immune disease

Rheumatoid arthritis (RA) is a chronic autoimmune joint disease where persistent inflammation affects bone remodeling leading to progressive bone destruction. In RA, abnormal activation of the immune system elevates pro-inflammatory cytokines and chemokines levels, which can promote synovial angiogenesis and leukocyte infiltration. The synovium forms a hyperplastic pannus with infiltrated macrophage-like and fibroblast-like synoviocytes and invades joints by secreting proteinases and inducing osteoclast differentiation.

Interactions and regulation (reference wiring, genes placed by orthology):
* Key: -> activation, -| inhibition, => induced expression, =| repressed expression, --- binding, -+- dissociation, ..> indirect effect, -/- lost interaction, ... state change.
* CD80/CD86 -> CD28; CTLA4
* VEGFA -> FLT1/132225132 [FLT1]
* ANGPT1 --- TEK
* ITGAL/ITGB2 --- ICAM1
* TLR2/TLR4 -> JUN/FOS (indirect effect)
* TNFSF11 -> TNFRSF11A

Genes:
* CTSK (132220677): cathepsin K [K01371; EC 3.4.22.38]
* MMP1 (132240620): matrix metalloproteinase-1 (interstitial collagenase) [K01388; EC 3.4.24.7]
* 132240619: stromelysin-1-like [K01394; EC 3.4.24.17]
* ATP6V1H (132219561): V-type H+-transporting ATPase subunit H [K02144]
* ATP6V1A (132230405): V-type H+-transporting ATPase subunit A [K02145; EC 7.1.2.2]
* ATP6V0D1 (132217471): V-type H+-transporting ATPase subunit d [K02146]
* ATP6V0D2 (132219899): V-type H+-transporting ATPase subunit d [K02146]
* ATP6V1B1 (132213232): V-type H+-transporting ATPase subunit B [K02147]
* ATP6V1B2 (132234749): V-type H+-transporting ATPase subunit B [K02147]
* ATP6V1C2 (132213641): V-type H+-transporting ATPase subunit C [K02148]
* ATP6V1C1 (132219639): V-type H+-transporting ATPase subunit C [K02148]
* ATP6V1D (132233064): V-type H+-transporting ATPase subunit D [K02149]
* ATP6V1E2 (132213825): V-type H+-transporting ATPase subunit E [K02150]
* ATP6V1E1 (132228229): V-type H+-transporting ATPase subunit E [K02150]
* ATP6V1F (132242739): V-type H+-transporting ATPase subunit F [K02151]
* ATP6V1G1 (132212339): V-type H+-transporting ATPase subunit G [K02152]
* ATP6V1G3 (132222447): V-type H+-transporting ATPase subunit G [K02152]
* 132228294: V-type H+-transporting ATPase subunit G [K02152]
* ATP6V1G2 (132237517): V-type H+-transporting ATPase subunit G [K02152]
* ATP6V0E2 (132211164): V-type H+-transporting ATPase subunit e [K02153]
* ATP6V0E1 (132235974): V-type H+-transporting ATPase subunit e [K02153]
* ATP6V0A1 (132218649): V-type H+-transporting ATPase subunit a [K02154]
* ATP6V0A2 (132221883): V-type H+-transporting ATPase subunit a [K02154]
* TCIRG1 (132241318): V-type H+-transporting ATPase subunit a [K02154]
* ATP6V0A4 (132242809): V-type H+-transporting ATPase subunit a [K02154]
* ATP6V0C (132232954): V-type H+-transporting ATPase 16kDa proteolipid subunit [K02155]
* TNF (132236583): tumor necrosis factor [K03156]
* LTB (132237515): lymphotoxin-beta isoform X1 [K03157]
* ATP6V0B (132231187): V-type H+-transporting ATPase 21kDa proteolipid subunit [K03661]
* ATP6AP1 (132225051): V-type H+-transporting ATPase S1 subunit [K03662]
* FOS (132231259): protein c-Fos [K04379]
* IL1A (132213109): interleukin-1 alpha [K04383]
* JUN (132231012): transcription factor Jun [K04448]
* IL1B (132213110): interleukin-1 beta [K04519]
* IFNG (132226175): interferon gamma [K04687]
* 132225132: FMS-like tyrosine kinase 1 [K05096; EC 2.7.10.1]
* FLT1 (132228126): vascular endothelial growth factor receptor 1 isoform X1 [K05096; EC 2.7.10.1]
* TEK (132211847): angiopoietin-1 receptor isoform X1 [K05121; EC 2.7.10.1]
* TNFRSF11A (132239653): tumor necrosis factor receptor superfamily member 11A isoform X1 [K05147]
* IL6 (132243029): interleukin-6 [K05405]
* 132218777: C-C motif chemokine 3 [K05408]
* 132218778: C-C motif chemokine 3 [K05408]
* CD80 (132230383): T-lymphocyte activation antigen CD80 isoform X1 [K05412]
* CD86 (132230356): T-lymphocyte activation antigen CD86 isoform X1 [K05413]
* IL11 (132216295): interleukin-11 [K05417]
* IL23A (132227765): interleukin 23 subunit alpha [K05426]
* CSF2 (132234319): granulocyte-macrophage colony-stimulating factor [K05427]
* IL15 (132235501): interleukin 15 [K05433]
* VEGFA (132237283): vascular endothelial growth factor A, long form [K05448]
* CSF1 (132220680): macrophage colony-stimulating factor 1 isoform X1 [K05453]
* ANGPT1 (132219614): angiopoietin-1 isoform X1 [K05465]
* TNFSF11 (132228392): tumor necrosis factor ligand superfamily member 11 [K05473]
* TNFSF13 (132218066): (RefSeq) tumor necrosis factor ligand superfamily member 13 isoform X1 [K05475]
* TNFSF13B (132228534): tumor necrosis factor ligand superfamily member 13B isoform X1 [K05476]
* IL18 (132240553): interleukin 18 [K05482]
* IL17A (132236526): interleukin 17A [K05489]
* 132218030: C-X-C motif chemokine 1/2/3 [K05505]
* CXCL2 (132218046): C-X-C motif chemokine 2 [K05505]
* CXCL6 (132218065): C-X-C motif chemokine 5/6 [K05506]
* ITGAL (132232747): integrin alpha-L isoform X1 [K05718]
* ITGB2 (132229971): integrin beta-2 isoform X1 [K06464]
* CD28 (132238149): T-cell-specific surface glycoprotein CD28 [K06470]
* ICAM1 (132235070): intercellular adhesion molecule 1 isoform X1 [K06490]
* CTLA4 (132237910): cytotoxic T-lymphocyte protein 4 isoform X1 [K06538]
* 132236579: MHC class II antigen [K06752]
* 132236580: MHC class II antigen [K06752]
* 132237447: MHC class II antigen [K06752]
* 132237448: MHC class II antigen [K06752]
* 132237449: MHC class II antigen [K06752]
* 132237451: MHC class II antigen [K06752]
* 132237453: MHC class II antigen [K06752]
* 132237487: MHC class II antigen [K06752]
* 132237489: MHC class II antigen [K06752]
* 132237490: MHC class II antigen [K06752]
* 132237496: MHC class II antigen [K06752]
* 132237498: MHC class II antigen [K06752]
* 132237499: MHC class II antigen [K06752]
* 132237509: MHC class II antigen [K06752]
* 132225700: immunoglobulin heavy chain [K06856]
* CXCL8 (132239435): interleukin-8 [K10030]
* CXCL12 (132214744): stromal cell-derived factor 1 isoform X1 [K10031]
* TLR2 (132235454): toll-like receptor 2 isoform X1 [K10159]
* TLR4 (132212331): toll-like receptor 4 [K10160]
* CCL5 (132218781): C-C motif chemokine 5 [K12499]
* TGFB1 (132216839): transforming growth factor beta-1 proprotein [K13375]
* TGFB2 (132222581): transforming growth factor beta-2 proprotein isoform X1 [K13376]
* TGFB3 (132231120): transforming growth factor beta-3 proprotein [K13377]
* ACP5 (132235015): tartrate-resistant acid phosphatase type 5 [K14379; EC 3.1.3.2]
* 132218361: C-C motif chemokine 2 [K14624]
* CCL20 (132238310): C-C motif chemokine 20 [K14625]
